Organism: Cucumis sativus
Source: CucumberCyc enzyme list, placed on PMN pathways by enzyme name (computationally predicted pathway/genome database)

Reaction steps:
1. β-D-fructofuranose 6-phosphate <=> D-mannopyranose 6-phosphate (EC 5.3.1.8)
   enzyme: mannose-6-phosphate isomerase, encoded by Cucsa.129240, Cucsa.137050
2. D-mannopyranose 6-phosphate + NADPH + H+ => NADP+ + D-mannitol 1-phosphate (EC 1.1.1.224)
   enzyme: mannose 6-phosphate reductase, encoded by Cucsa.382220, Cucsa.382230
3. H2O + D-mannitol 1-phosphate => phosphate + D-mannitol (EC 3.1.3.22)
   no enzyme is linked to this step in the database

Genes (4): Cucsa.129240, Cucsa.137050, Cucsa.382220, Cucsa.382230

This is the pathway mannitol biosynthesis

Identifier: PWY-3881
Pathway class: Alditol Biosynthesis
Evidence in the reference record: computational

Summary (from the reference record of this pathway):
Mannitol, a six carbon polyol, is the most widely distributed sugar alcohol in nature and has been reported in more than 100 species of vascular plants. Mannitol is known as a 'compatible solute' because its accumulation does not interfere with normal metabolism. High compatible solute concentrations prevent loss of water or balance salt accumulation; however protection may also occur at concentrations too low for significant osmotic effects. It has been suggested that sugar alcohols, because of their water-like hydroxyl groups, may mimic the structure of water and maintain an artificial sphere of hydration around macromolecules. They have also been postulated as scavengers of activated oxygen species preventing peroxidation of lipids and resulting cell damage. In plants, mannitol comprises a significant portion of the soluble carbohydrates in many species. Mannitol synthesis occurs simultaneously with either sucrose synthesis or with raffinose saccharide synthesis. To date no plants have been found that only produce mannitol. Mannitol is a major photosynthetic product and form of transportable carbohydrate comprising 10 to 60% of the soluble carbohydrates. Additionally, mannitol-producing plants exhibit a high degree of salt tolerance. In higher plants, mannitol biosynthesis occurs via the isomerization of fructose-6-phosphate to mannose-6-phosphate which is in turn converted to mannitol-1-phosphate by the NADPH-dependent mannose-6-phosphate reductase, M6PR. The final step of conversion of mannitol-1-phosphate to mannitol is irreversible. Interestingly, transgenic Arabidopsis plants overexpressing Apium graveolens M6PR were shown to produce mannitol but also a mannitol-derivative: 1-O-β-D-glucopyranosyl-D-mannitol (GPM), one of two constituents of the industrial sweetener isomalt. Incidentally, these transgenic plants were also shown to have increased salt-tolerance without any observed phenotypical defects.
